Strigolactone signaling

Organism: Phaseolus vulgaris
Source: Plant Reactome R-PVU-5654828; GO: response to strigolactone (GO:1902347)

Inferred computationally, by protein orthology, from the curated rice pathway; names of forms and residue numbers follow that pathway's proteins.

Parent pathway: Hormone signaling, transport, and metabolism; Shoot gravitropism: development, growth, and architecture of shoot in response to gravity
Child pathways:
- Strigolactone biosynthesis

Steps (the source gives no order; links and order are inferred where one step's product is used by another):

1. DWARF3 (D3) [nucleoplasm]->D53/D3 complex [nucleoplasm]
MAX2 + Homologues of DWARF53 (D53) → D53/D3 complex
Location: nucleoplasm
Where:
  Homologues of DWARF53 (D53) = any of LOC137823322, LOC137815082, LOC137831476, LOC137823788
  D53/D3 complex = complex of MAX2, Homologues of DWARF53 (D53)
Follows, from another pathway: Expression of DWARF3 (in Strigolactone-mediated axillary bud dormancy and suppression of tillering)
Next: step 2

2. Formation of D53 repressor complex
D53/D3 complex + TPL/TPR → D3/D53/TPR:TPL complex
Location: nucleoplasm
Where:
  TPL/TPR = any of Homologues of TPL/TPR1 (Os01g0254100), Homologues of TPR3 (LOC_Os03g14980)
  Homologues of TPL/TPR1 (Os01g0254100) = any of LOC137814924, LOC137830057, LOC137821053
  Homologues of TPR3 (LOC_Os03g14980) = any of LOC137836059, LOC137818140
  D3/D53/TPR:TPL complex = complex of TPL/TPR, D53/D3 complex

3. Strigolactone (SL) binds to its receptor D14
LOC137816552 + strigolactone → Strigolactone D14 complex
Location: nucleoplasm
Where:
  Strigolactone D14 complex = complex of strigolactone, LOC137816552

4. proteosome mediated degradation of D53
D53/Ubiquitination complex → proteosome mediated degraded D53
Location: nucleoplasm
Where:
  D53/Ubiquitination complex = complex of MAX2, Homologues of DWARF53 (D53), Ubiquitination complex, Ghost homologue of E2

5. Transcription of IPA1
Outputs: SPL9
Location: nucleoplasm
Inhibited by: Homologues of DWARF53 (D53)

Genes (sub-pathways included) (18): CCD8, D27, LOC137814924, LOC137815082, LOC137816552, LOC137816648, LOC137818140, LOC137821053, LOC137821542, LOC137823322, LOC137823788, LOC137830057, LOC137831476, LOC137836059, MAX2, PHAVU_007G175900g, PHAVU_008G141600g, SPL9